# BGIOSGA000377 targets (part 1 of 3)

Organism: Oryza sativa Indica Group
Source: PlantRegMap
Method: promoter scan with the factor's binding motif, no further support

Genes with the motif in their promoter (4538):
BGIOSGA000001, BGIOSGA000003, BGIOSGA000009, BGIOSGA000013, BGIOSGA000024, BGIOSGA000029, BGIOSGA000049, BGIOSGA000051, BGIOSGA000060, BGIOSGA000062, BGIOSGA000065, BGIOSGA000068, BGIOSGA000072, BGIOSGA000074, BGIOSGA000080, BGIOSGA000082, BGIOSGA000126, BGIOSGA000128, BGIOSGA000131, BGIOSGA000147, BGIOSGA000169, BGIOSGA000180, BGIOSGA000197, BGIOSGA000220, BGIOSGA000227,
BGIOSGA000229, BGIOSGA000233, BGIOSGA000236, BGIOSGA000242, BGIOSGA000246, BGIOSGA000256, BGIOSGA000257, BGIOSGA000262, BGIOSGA000263, BGIOSGA000277, BGIOSGA000288, BGIOSGA000292, BGIOSGA000293, BGIOSGA000298, BGIOSGA000314, BGIOSGA000315, BGIOSGA000323, BGIOSGA000336, BGIOSGA000343, BGIOSGA000345, BGIOSGA000349, BGIOSGA000359, BGIOSGA000361, BGIOSGA000363, BGIOSGA000373,
BGIOSGA000375, BGIOSGA000382, BGIOSGA000386, BGIOSGA000391, BGIOSGA000428, BGIOSGA000430, BGIOSGA000437, BGIOSGA000440, BGIOSGA000446, BGIOSGA000452, BGIOSGA000461, BGIOSGA000477, BGIOSGA000486, BGIOSGA000495, BGIOSGA000504, BGIOSGA000521, BGIOSGA000522, BGIOSGA000534, BGIOSGA000536, BGIOSGA000542, BGIOSGA000544, BGIOSGA000554, BGIOSGA000567, BGIOSGA000568, BGIOSGA000572,
BGIOSGA000589, BGIOSGA000596, BGIOSGA000597, BGIOSGA000626, BGIOSGA000630, BGIOSGA000648, BGIOSGA000679, BGIOSGA000683, BGIOSGA000709, BGIOSGA000721, BGIOSGA000730, BGIOSGA000742, BGIOSGA000766, BGIOSGA000797, BGIOSGA000820, BGIOSGA000828, BGIOSGA000845, BGIOSGA000859, BGIOSGA000862, BGIOSGA000897, BGIOSGA000905, BGIOSGA000911, BGIOSGA000951, BGIOSGA000954, BGIOSGA000958,
BGIOSGA000964, BGIOSGA000973, BGIOSGA000978, BGIOSGA000992, BGIOSGA001000, BGIOSGA001019, BGIOSGA001045, BGIOSGA001048, BGIOSGA001052, BGIOSGA001080, BGIOSGA001081, BGIOSGA001104, BGIOSGA001124, BGIOSGA001125, BGIOSGA001141, BGIOSGA001147, BGIOSGA001154, BGIOSGA001187, BGIOSGA001193, BGIOSGA001208, BGIOSGA001215, BGIOSGA001218, BGIOSGA001219, BGIOSGA001224, BGIOSGA001231,
BGIOSGA001239, BGIOSGA001244, BGIOSGA001251, BGIOSGA001256, BGIOSGA001258, BGIOSGA001274, BGIOSGA001278, BGIOSGA001287, BGIOSGA001311, BGIOSGA001314, BGIOSGA001317, BGIOSGA001323, BGIOSGA001330, BGIOSGA001333, BGIOSGA001335, BGIOSGA001352, BGIOSGA001353, BGIOSGA001355, BGIOSGA001357, BGIOSGA001367, BGIOSGA001388, BGIOSGA001389, BGIOSGA001397, BGIOSGA001414, BGIOSGA001416,
BGIOSGA001417, BGIOSGA001432, BGIOSGA001469, BGIOSGA001476, BGIOSGA001482, BGIOSGA001517, BGIOSGA001520, BGIOSGA001529, BGIOSGA001540, BGIOSGA001546, BGIOSGA001547, BGIOSGA001583, BGIOSGA001620, BGIOSGA001629, BGIOSGA001633, BGIOSGA001642, BGIOSGA001644, BGIOSGA001663, BGIOSGA001671, BGIOSGA001682, BGIOSGA001683, BGIOSGA001690, BGIOSGA001704, BGIOSGA001714, BGIOSGA001722,
BGIOSGA001724, BGIOSGA001726, BGIOSGA001731, BGIOSGA001734, BGIOSGA001740, BGIOSGA001752, BGIOSGA001754, BGIOSGA001755, BGIOSGA001774, BGIOSGA001777, BGIOSGA001782, BGIOSGA001783, BGIOSGA001816, BGIOSGA001818, BGIOSGA001819, BGIOSGA001827, BGIOSGA001849, BGIOSGA001850, BGIOSGA001868, BGIOSGA001877, BGIOSGA001887, BGIOSGA001888, BGIOSGA001896, BGIOSGA001906, BGIOSGA001910,
BGIOSGA001911, BGIOSGA001960, BGIOSGA001966, BGIOSGA002002, BGIOSGA002003, BGIOSGA002009, BGIOSGA002013, BGIOSGA002015, BGIOSGA002041, BGIOSGA002048, BGIOSGA002073, BGIOSGA002083, BGIOSGA002094, BGIOSGA002096, BGIOSGA002099, BGIOSGA002109, BGIOSGA002126, BGIOSGA002128, BGIOSGA002136, BGIOSGA002142, BGIOSGA002148, BGIOSGA002157, BGIOSGA002159, BGIOSGA002160, BGIOSGA002170,
BGIOSGA002179, BGIOSGA002183, BGIOSGA002186, BGIOSGA002192, BGIOSGA002202, BGIOSGA002203, BGIOSGA002211, BGIOSGA002218, BGIOSGA002231, BGIOSGA002234, BGIOSGA002235, BGIOSGA002238, BGIOSGA002241, BGIOSGA002246, BGIOSGA002256, BGIOSGA002263, BGIOSGA002274, BGIOSGA002277, BGIOSGA002286, BGIOSGA002293, BGIOSGA002295, BGIOSGA002296, BGIOSGA002297, BGIOSGA002300, BGIOSGA002304,
BGIOSGA002312, BGIOSGA002323, BGIOSGA002327, BGIOSGA002329, BGIOSGA002345, BGIOSGA002366, BGIOSGA002372, BGIOSGA002390, BGIOSGA002400, BGIOSGA002405, BGIOSGA002414, BGIOSGA002415, BGIOSGA002421, BGIOSGA002427, BGIOSGA002438, BGIOSGA002439, BGIOSGA002441, BGIOSGA002443, BGIOSGA002459, BGIOSGA002468, BGIOSGA002490, BGIOSGA002503, BGIOSGA002505, BGIOSGA002507, BGIOSGA002509,
BGIOSGA002515, BGIOSGA002519, BGIOSGA002523, BGIOSGA002529, BGIOSGA002539, BGIOSGA002563, BGIOSGA002564, BGIOSGA002567, BGIOSGA002571, BGIOSGA002572, BGIOSGA002577, BGIOSGA002578, BGIOSGA002592, BGIOSGA002594, BGIOSGA002598, BGIOSGA002603, BGIOSGA002609, BGIOSGA002611, BGIOSGA002616, BGIOSGA002618, BGIOSGA002624, BGIOSGA002625, BGIOSGA002633, BGIOSGA002648, BGIOSGA002657,
BGIOSGA002660, BGIOSGA002661, BGIOSGA002668, BGIOSGA002686, BGIOSGA002689, BGIOSGA002696, BGIOSGA002698, BGIOSGA002706, BGIOSGA002709, BGIOSGA002711, BGIOSGA002716, BGIOSGA002746, BGIOSGA002763, BGIOSGA002781, BGIOSGA002782, BGIOSGA002794, BGIOSGA002801, BGIOSGA002807, BGIOSGA002844, BGIOSGA002850, BGIOSGA002853, BGIOSGA002856, BGIOSGA002859, BGIOSGA002868, BGIOSGA002881,
BGIOSGA002883, BGIOSGA002887, BGIOSGA002890, BGIOSGA002894, BGIOSGA002910, BGIOSGA002923, BGIOSGA002924, BGIOSGA002932, BGIOSGA002936, BGIOSGA002970, BGIOSGA002973, BGIOSGA002974, BGIOSGA002989, BGIOSGA002995, BGIOSGA002997, BGIOSGA003001, BGIOSGA003002, BGIOSGA003012, BGIOSGA003030, BGIOSGA003036, BGIOSGA003060, BGIOSGA003072, BGIOSGA003091, BGIOSGA003092, BGIOSGA003101,
BGIOSGA003102, BGIOSGA003112, BGIOSGA003113, BGIOSGA003115, BGIOSGA003145, BGIOSGA003164, BGIOSGA003165, BGIOSGA003166, BGIOSGA003169, BGIOSGA003182, BGIOSGA003190, BGIOSGA003212, BGIOSGA003220, BGIOSGA003221, BGIOSGA003255, BGIOSGA003256, BGIOSGA003268, BGIOSGA003272, BGIOSGA003277, BGIOSGA003285, BGIOSGA003286, BGIOSGA003288, BGIOSGA003295, BGIOSGA003305, BGIOSGA003309,
BGIOSGA003313, BGIOSGA003315, BGIOSGA003321, BGIOSGA003330, BGIOSGA003332, BGIOSGA003334, BGIOSGA003350, BGIOSGA003359, BGIOSGA003360, BGIOSGA003386, BGIOSGA003396, BGIOSGA003402, BGIOSGA003406, BGIOSGA003418, BGIOSGA003432, BGIOSGA003443, BGIOSGA003462, BGIOSGA003472, BGIOSGA003484, BGIOSGA003485, BGIOSGA003486, BGIOSGA003488, BGIOSGA003505, BGIOSGA003506, BGIOSGA003516,
BGIOSGA003526, BGIOSGA003528, BGIOSGA003545, BGIOSGA003571, BGIOSGA003576, BGIOSGA003590, BGIOSGA003593, BGIOSGA003600, BGIOSGA003601, BGIOSGA003607, BGIOSGA003611, BGIOSGA003613, BGIOSGA003619, BGIOSGA003622, BGIOSGA003624, BGIOSGA003625, BGIOSGA003628, BGIOSGA003639, BGIOSGA003645, BGIOSGA003658, BGIOSGA003667, BGIOSGA003673, BGIOSGA003683, BGIOSGA003684, BGIOSGA003690,
BGIOSGA003696, BGIOSGA003705, BGIOSGA003708, BGIOSGA003743, BGIOSGA003748, BGIOSGA003761, BGIOSGA003762, BGIOSGA003763, BGIOSGA003765, BGIOSGA003782, BGIOSGA003789, BGIOSGA003796, BGIOSGA003801, BGIOSGA003815, BGIOSGA003831, BGIOSGA003832, BGIOSGA003840, BGIOSGA003850, BGIOSGA003852, BGIOSGA003855, BGIOSGA003859, BGIOSGA003887, BGIOSGA003890, BGIOSGA003893, BGIOSGA003911,
BGIOSGA003915, BGIOSGA003925, BGIOSGA003931, BGIOSGA003938, BGIOSGA003949, BGIOSGA003950, BGIOSGA003953, BGIOSGA003955, BGIOSGA003956, BGIOSGA003957, BGIOSGA003961, BGIOSGA003968, BGIOSGA003983, BGIOSGA003995, BGIOSGA003998, BGIOSGA004000, BGIOSGA004007, BGIOSGA004015, BGIOSGA004023, BGIOSGA004037, BGIOSGA004043, BGIOSGA004047, BGIOSGA004048, BGIOSGA004056, BGIOSGA004111,
BGIOSGA004112, BGIOSGA004126, BGIOSGA004128, BGIOSGA004134, BGIOSGA004135, BGIOSGA004150, BGIOSGA004160, BGIOSGA004174, BGIOSGA004181, BGIOSGA004183, BGIOSGA004188, BGIOSGA004190, BGIOSGA004203, BGIOSGA004204, BGIOSGA004211, BGIOSGA004218, BGIOSGA004225, BGIOSGA004233, BGIOSGA004262, BGIOSGA004270, BGIOSGA004275, BGIOSGA004284, BGIOSGA004301, BGIOSGA004303, BGIOSGA004321,
BGIOSGA004333, BGIOSGA004347, BGIOSGA004360, BGIOSGA004367, BGIOSGA004369, BGIOSGA004385, BGIOSGA004386, BGIOSGA004393, BGIOSGA004397, BGIOSGA004406, BGIOSGA004451, BGIOSGA004487, BGIOSGA004504, BGIOSGA004516, BGIOSGA004531, BGIOSGA004536, BGIOSGA004554, BGIOSGA004565, BGIOSGA004568, BGIOSGA004576, BGIOSGA004577, BGIOSGA004578, BGIOSGA004584, BGIOSGA004599, BGIOSGA004614,
BGIOSGA004616, BGIOSGA004618, BGIOSGA004619, BGIOSGA004646, BGIOSGA004649, BGIOSGA004651, BGIOSGA004661, BGIOSGA004662, BGIOSGA004680, BGIOSGA004681, BGIOSGA004696, BGIOSGA004697, BGIOSGA004716, BGIOSGA004729, BGIOSGA004747, BGIOSGA004750, BGIOSGA004755, BGIOSGA004759, BGIOSGA004770, BGIOSGA004781, BGIOSGA004785, BGIOSGA004796, BGIOSGA004811, BGIOSGA004815, BGIOSGA004818,
BGIOSGA004833, BGIOSGA004842, BGIOSGA004861, BGIOSGA004864, BGIOSGA004883, BGIOSGA004890, BGIOSGA004895, BGIOSGA004896, BGIOSGA004899, BGIOSGA004902, BGIOSGA004921, BGIOSGA004940, BGIOSGA004949, BGIOSGA004973, BGIOSGA004980, BGIOSGA004987, BGIOSGA004992, BGIOSGA005010, BGIOSGA005018, BGIOSGA005024, BGIOSGA005027, BGIOSGA005028, BGIOSGA005039, BGIOSGA005054, BGIOSGA005056,
BGIOSGA005058, BGIOSGA005079, BGIOSGA005080, BGIOSGA005089, BGIOSGA005099, BGIOSGA005115, BGIOSGA005117, BGIOSGA005119, BGIOSGA005120, BGIOSGA005125, BGIOSGA005133, BGIOSGA005134, BGIOSGA005148, BGIOSGA005149, BGIOSGA005150, BGIOSGA005165, BGIOSGA005168, BGIOSGA005171, BGIOSGA005182, BGIOSGA005199, BGIOSGA005202, BGIOSGA005214, BGIOSGA005215, BGIOSGA005216, BGIOSGA005219,
BGIOSGA005221, BGIOSGA005254, BGIOSGA005263, BGIOSGA005266, BGIOSGA005269, BGIOSGA005271, BGIOSGA005281, BGIOSGA005286, BGIOSGA005293, BGIOSGA005295, BGIOSGA005302, BGIOSGA005313, BGIOSGA005321, BGIOSGA005325, BGIOSGA005344, BGIOSGA005346, BGIOSGA005359, BGIOSGA005360, BGIOSGA005364, BGIOSGA005369, BGIOSGA005417, BGIOSGA005420, BGIOSGA005421, BGIOSGA005428, BGIOSGA005444,
BGIOSGA005446, BGIOSGA005451, BGIOSGA005453, BGIOSGA005457, BGIOSGA005461, BGIOSGA005462, BGIOSGA005475, BGIOSGA005480, BGIOSGA005505, BGIOSGA005513, BGIOSGA005518, BGIOSGA005534, BGIOSGA005555, BGIOSGA005569, BGIOSGA005574, BGIOSGA005576, BGIOSGA005596, BGIOSGA005622, BGIOSGA005624, BGIOSGA005631, BGIOSGA005644, BGIOSGA005655, BGIOSGA005664, BGIOSGA005667, BGIOSGA005668,
BGIOSGA005676, BGIOSGA005685, BGIOSGA005688, BGIOSGA005695, BGIOSGA005698, BGIOSGA005708, BGIOSGA005709, BGIOSGA005710, BGIOSGA005716, BGIOSGA005717, BGIOSGA005746, BGIOSGA005758, BGIOSGA005772, BGIOSGA005787, BGIOSGA005789, BGIOSGA005811, BGIOSGA005813, BGIOSGA005831, BGIOSGA005848, BGIOSGA005851, BGIOSGA005857, BGIOSGA005862, BGIOSGA005863, BGIOSGA005886, BGIOSGA005902,
BGIOSGA005909, BGIOSGA005910, BGIOSGA005923, BGIOSGA005936, BGIOSGA005977, BGIOSGA005981, BGIOSGA005989, BGIOSGA005994, BGIOSGA006019, BGIOSGA006032, BGIOSGA006034, BGIOSGA006041, BGIOSGA006042, BGIOSGA006069, BGIOSGA006077, BGIOSGA006081, BGIOSGA006082, BGIOSGA006084, BGIOSGA006088, BGIOSGA006105, BGIOSGA006119, BGIOSGA006125, BGIOSGA006129, BGIOSGA006141, BGIOSGA006150,
BGIOSGA006154, BGIOSGA006168, BGIOSGA006174, BGIOSGA006175, BGIOSGA006176, BGIOSGA006179, BGIOSGA006185, BGIOSGA006187, BGIOSGA006196, BGIOSGA006202, BGIOSGA006213, BGIOSGA006225, BGIOSGA006238, BGIOSGA006251, BGIOSGA006252, BGIOSGA006261, BGIOSGA006262, BGIOSGA006268, BGIOSGA006290, BGIOSGA006293, BGIOSGA006300, BGIOSGA006315, BGIOSGA006337, BGIOSGA006340, BGIOSGA006342,
BGIOSGA006353, BGIOSGA006354, BGIOSGA006363, BGIOSGA006381, BGIOSGA006389, BGIOSGA006394, BGIOSGA006420, BGIOSGA006428, BGIOSGA006439, BGIOSGA006441, BGIOSGA006450, BGIOSGA006452, BGIOSGA006478, BGIOSGA006480, BGIOSGA006485, BGIOSGA006488, BGIOSGA006513, BGIOSGA006521, BGIOSGA006545, BGIOSGA006568, BGIOSGA006571, BGIOSGA006574, BGIOSGA006577, BGIOSGA006580, BGIOSGA006617,
BGIOSGA006630, BGIOSGA006641, BGIOSGA006653, BGIOSGA006656, BGIOSGA006664, BGIOSGA006668, BGIOSGA006672, BGIOSGA006683, BGIOSGA006685, BGIOSGA006693, BGIOSGA006696, BGIOSGA006698, BGIOSGA006701, BGIOSGA006726, BGIOSGA006727, BGIOSGA006731, BGIOSGA006737, BGIOSGA006752, BGIOSGA006756, BGIOSGA006765, BGIOSGA006769, BGIOSGA006777, BGIOSGA006778, BGIOSGA006784, BGIOSGA006812,
BGIOSGA006820, BGIOSGA006824, BGIOSGA006837, BGIOSGA006846, BGIOSGA006858, BGIOSGA006861, BGIOSGA006863, BGIOSGA006869, BGIOSGA006906, BGIOSGA006907, BGIOSGA006913, BGIOSGA006917, BGIOSGA006925, BGIOSGA006928, BGIOSGA006929, BGIOSGA006934, BGIOSGA006946, BGIOSGA006947, BGIOSGA006949, BGIOSGA006950, BGIOSGA006951, BGIOSGA006963, BGIOSGA006964, BGIOSGA006966, BGIOSGA006967,
BGIOSGA006974, BGIOSGA006977, BGIOSGA006989, BGIOSGA006991, BGIOSGA006992, BGIOSGA007001, BGIOSGA007022, BGIOSGA007042, BGIOSGA007048, BGIOSGA007050, BGIOSGA007051, BGIOSGA007058, BGIOSGA007065, BGIOSGA007085, BGIOSGA007119, BGIOSGA007130, BGIOSGA007133, BGIOSGA007144, BGIOSGA007157, BGIOSGA007158, BGIOSGA007167, BGIOSGA007185, BGIOSGA007192, BGIOSGA007193, BGIOSGA007194,
BGIOSGA007197, BGIOSGA007203, BGIOSGA007209, BGIOSGA007218, BGIOSGA007230, BGIOSGA007234, BGIOSGA007237, BGIOSGA007241, BGIOSGA007243, BGIOSGA007245, BGIOSGA007248, BGIOSGA007257, BGIOSGA007264, BGIOSGA007271, BGIOSGA007278, BGIOSGA007283, BGIOSGA007287, BGIOSGA007289, BGIOSGA007305, BGIOSGA007311, BGIOSGA007331, BGIOSGA007333, BGIOSGA007336, BGIOSGA007345, BGIOSGA007356,
BGIOSGA007362, BGIOSGA007366, BGIOSGA007375, BGIOSGA007377, BGIOSGA007383, BGIOSGA007393, BGIOSGA007394, BGIOSGA007395, BGIOSGA007396, BGIOSGA007421, BGIOSGA007428, BGIOSGA007444, BGIOSGA007447, BGIOSGA007449, BGIOSGA007453, BGIOSGA007454, BGIOSGA007466, BGIOSGA007468, BGIOSGA007475, BGIOSGA007476, BGIOSGA007477, BGIOSGA007492, BGIOSGA007496, BGIOSGA007502, BGIOSGA007517,
BGIOSGA007532, BGIOSGA007539, BGIOSGA007540, BGIOSGA007552, BGIOSGA007554, BGIOSGA007557, BGIOSGA007558, BGIOSGA007572, BGIOSGA007579, BGIOSGA007586, BGIOSGA007590, BGIOSGA007597, BGIOSGA007619, BGIOSGA007627, BGIOSGA007639, BGIOSGA007643, BGIOSGA007646, BGIOSGA007663, BGIOSGA007666, BGIOSGA007667, BGIOSGA007671, BGIOSGA007681, BGIOSGA007684, BGIOSGA007686, BGIOSGA007688,
BGIOSGA007689, BGIOSGA007704, BGIOSGA007732, BGIOSGA007735, BGIOSGA007739, BGIOSGA007745, BGIOSGA007759, BGIOSGA007761, BGIOSGA007786, BGIOSGA007793, BGIOSGA007797, BGIOSGA007800, BGIOSGA007813, BGIOSGA007823, BGIOSGA007829, BGIOSGA007840, BGIOSGA007844, BGIOSGA007852, BGIOSGA007856, BGIOSGA007870, BGIOSGA007877, BGIOSGA007879, BGIOSGA007885, BGIOSGA007889, BGIOSGA007893,
BGIOSGA007903, BGIOSGA007912, BGIOSGA007916, BGIOSGA007941, BGIOSGA007942, BGIOSGA007946, BGIOSGA007951, BGIOSGA007954, BGIOSGA007963, BGIOSGA007977, BGIOSGA007985, BGIOSGA007992, BGIOSGA008016, BGIOSGA008018, BGIOSGA008027, BGIOSGA008038, BGIOSGA008043, BGIOSGA008051, BGIOSGA008055, BGIOSGA008061, BGIOSGA008084, BGIOSGA008088, BGIOSGA008090, BGIOSGA008099, BGIOSGA008100,
BGIOSGA008108, BGIOSGA008109, BGIOSGA008137, BGIOSGA008151, BGIOSGA008152, BGIOSGA008157, BGIOSGA008166, BGIOSGA008175, BGIOSGA008180, BGIOSGA008182, BGIOSGA008206, BGIOSGA008210, BGIOSGA008227, BGIOSGA008232, BGIOSGA008251, BGIOSGA008286, BGIOSGA008287, BGIOSGA008290, BGIOSGA008297, BGIOSGA008302, BGIOSGA008305, BGIOSGA008317, BGIOSGA008337, BGIOSGA008344, BGIOSGA008361,
BGIOSGA008389, BGIOSGA008390, BGIOSGA008392, BGIOSGA008402, BGIOSGA008415, BGIOSGA008422, BGIOSGA008426, BGIOSGA008429, BGIOSGA008436, BGIOSGA008437, BGIOSGA008448, BGIOSGA008458, BGIOSGA008460, BGIOSGA008475, BGIOSGA008485, BGIOSGA008505, BGIOSGA008519, BGIOSGA008522, BGIOSGA008524, BGIOSGA008543, BGIOSGA008547, BGIOSGA008557, BGIOSGA008585, BGIOSGA008586, BGIOSGA008588,
BGIOSGA008598, BGIOSGA008609, BGIOSGA008612, BGIOSGA008632, BGIOSGA008633, BGIOSGA008661, BGIOSGA008662, BGIOSGA008682, BGIOSGA008686, BGIOSGA008709, BGIOSGA008722, BGIOSGA008734, BGIOSGA008738, BGIOSGA008755, BGIOSGA008764, BGIOSGA008765, BGIOSGA008779, BGIOSGA008788, BGIOSGA008789, BGIOSGA008798, BGIOSGA008800, BGIOSGA008818, BGIOSGA008824, BGIOSGA008827, BGIOSGA008837,
BGIOSGA008860, BGIOSGA008861, BGIOSGA008866, BGIOSGA008868, BGIOSGA008891, BGIOSGA008892, BGIOSGA008894, BGIOSGA008912, BGIOSGA008915, BGIOSGA008920, BGIOSGA008921, BGIOSGA008930, BGIOSGA008934, BGIOSGA008936, BGIOSGA008938, BGIOSGA008940, BGIOSGA008941, BGIOSGA008943, BGIOSGA008951, BGIOSGA008954, BGIOSGA008955, BGIOSGA008976, BGIOSGA008979, BGIOSGA008983, BGIOSGA009001,
BGIOSGA009017, BGIOSGA009027, BGIOSGA009028, BGIOSGA009038, BGIOSGA009041, BGIOSGA009048, BGIOSGA009065, BGIOSGA009071, BGIOSGA009083, BGIOSGA009086, BGIOSGA009088, BGIOSGA009089, BGIOSGA009136, BGIOSGA009146, BGIOSGA009147, BGIOSGA009163, BGIOSGA009172, BGIOSGA009218, BGIOSGA009222, BGIOSGA009237, BGIOSGA009239, BGIOSGA009245, BGIOSGA009258, BGIOSGA009272, BGIOSGA009281,
BGIOSGA009287, BGIOSGA009290, BGIOSGA009303, BGIOSGA009310, BGIOSGA009312, BGIOSGA009314, BGIOSGA009323, BGIOSGA009336, BGIOSGA009338, BGIOSGA009342, BGIOSGA009347, BGIOSGA009353, BGIOSGA009354, BGIOSGA009356, BGIOSGA009364, BGIOSGA009366, BGIOSGA009371, BGIOSGA009382, BGIOSGA009383, BGIOSGA009386, BGIOSGA009394, BGIOSGA009406, BGIOSGA009416, BGIOSGA009420, BGIOSGA009434,
BGIOSGA009437, BGIOSGA009466, BGIOSGA009470, BGIOSGA009478, BGIOSGA009479, BGIOSGA009480, BGIOSGA009489, BGIOSGA009498, BGIOSGA009526, BGIOSGA009528, BGIOSGA009531, BGIOSGA009532, BGIOSGA009538, BGIOSGA009542, BGIOSGA009543, BGIOSGA009570, BGIOSGA009597, BGIOSGA009603, BGIOSGA009607, BGIOSGA009608, BGIOSGA009622, BGIOSGA009646, BGIOSGA009648, BGIOSGA009656, BGIOSGA009662,
BGIOSGA009665, BGIOSGA009692, BGIOSGA009698, BGIOSGA009704, BGIOSGA009717, BGIOSGA009720, BGIOSGA009733, BGIOSGA009770, BGIOSGA009780, BGIOSGA009795, BGIOSGA009809, BGIOSGA009814, BGIOSGA009822, BGIOSGA009836, BGIOSGA009849, BGIOSGA009851, BGIOSGA009884, BGIOSGA009886, BGIOSGA009910, BGIOSGA009911, BGIOSGA009917, BGIOSGA009922, BGIOSGA009942, BGIOSGA009967, BGIOSGA009974,
BGIOSGA009975, BGIOSGA009988, BGIOSGA009990, BGIOSGA009997, BGIOSGA010000, BGIOSGA010003, BGIOSGA010011, BGIOSGA010022, BGIOSGA010029, BGIOSGA010033, BGIOSGA010051, BGIOSGA010059, BGIOSGA010095, BGIOSGA010099, BGIOSGA010102, BGIOSGA010108, BGIOSGA010110, BGIOSGA010112, BGIOSGA010117, BGIOSGA010128, BGIOSGA010132, BGIOSGA010138, BGIOSGA010142, BGIOSGA010151, BGIOSGA010169,
BGIOSGA010170, BGIOSGA010174, BGIOSGA010189, BGIOSGA010194, BGIOSGA010196, BGIOSGA010214, BGIOSGA010215, BGIOSGA010229, BGIOSGA010236, BGIOSGA010260, BGIOSGA010265, BGIOSGA010268, BGIOSGA010281, BGIOSGA010323, BGIOSGA010324, BGIOSGA010325, BGIOSGA010342, BGIOSGA010349, BGIOSGA010360, BGIOSGA010365, BGIOSGA010375, BGIOSGA010379, BGIOSGA010382, BGIOSGA010389, BGIOSGA010390,
BGIOSGA010396, BGIOSGA010399, BGIOSGA010407, BGIOSGA010413, BGIOSGA010415, BGIOSGA010502, BGIOSGA010512, BGIOSGA010516, BGIOSGA010528, BGIOSGA010543, BGIOSGA010548, BGIOSGA010551, BGIOSGA010562, BGIOSGA010570, BGIOSGA010577, BGIOSGA010583, BGIOSGA010584, BGIOSGA010593, BGIOSGA010614, BGIOSGA010622, BGIOSGA010623, BGIOSGA010631, BGIOSGA010632, BGIOSGA010650, BGIOSGA010659,
BGIOSGA010660, BGIOSGA010694, BGIOSGA010695, BGIOSGA010698, BGIOSGA010705, BGIOSGA010717, BGIOSGA010723, BGIOSGA010725, BGIOSGA010727, BGIOSGA010736, BGIOSGA010739, BGIOSGA010741, BGIOSGA010749, BGIOSGA010764, BGIOSGA010769, BGIOSGA010781, BGIOSGA010783, BGIOSGA010787, BGIOSGA010792, BGIOSGA010796, BGIOSGA010801, BGIOSGA010806, BGIOSGA010808, BGIOSGA010811, BGIOSGA010819,
BGIOSGA010826, BGIOSGA010850, BGIOSGA010852, BGIOSGA010853, BGIOSGA010878, BGIOSGA010886, BGIOSGA010887, BGIOSGA010892, BGIOSGA010893, BGIOSGA010898, BGIOSGA010906, BGIOSGA010911, BGIOSGA010917, BGIOSGA010926, BGIOSGA010930, BGIOSGA010970, BGIOSGA010971, BGIOSGA010985, BGIOSGA010989, BGIOSGA010990, BGIOSGA011005, BGIOSGA011006, BGIOSGA011014, BGIOSGA011017, BGIOSGA011022,
BGIOSGA011024, BGIOSGA011029, BGIOSGA011030, BGIOSGA011038, BGIOSGA011054, BGIOSGA011062, BGIOSGA011064, BGIOSGA011083, BGIOSGA011086, BGIOSGA011094, BGIOSGA011098, BGIOSGA011139, BGIOSGA011141, BGIOSGA011165, BGIOSGA011166, BGIOSGA011173, BGIOSGA011177, BGIOSGA011184, BGIOSGA011202, BGIOSGA011204, BGIOSGA011210, BGIOSGA011213, BGIOSGA011236, BGIOSGA011237, BGIOSGA011258,
BGIOSGA011269, BGIOSGA011276, BGIOSGA011299, BGIOSGA011302, BGIOSGA011304, BGIOSGA011308, BGIOSGA011316, BGIOSGA011318, BGIOSGA011327, BGIOSGA011334, BGIOSGA011341, BGIOSGA011350, BGIOSGA011366, BGIOSGA011371, BGIOSGA011378, BGIOSGA011403, BGIOSGA011417, BGIOSGA011420, BGIOSGA011422, BGIOSGA011430, BGIOSGA011445, BGIOSGA011451, BGIOSGA011459, BGIOSGA011460, BGIOSGA011471,
BGIOSGA011489, BGIOSGA011491, BGIOSGA011497, BGIOSGA011498, BGIOSGA011503, BGIOSGA011507, BGIOSGA011520, BGIOSGA011546, BGIOSGA011550, BGIOSGA011551, BGIOSGA011573, BGIOSGA011580, BGIOSGA011582, BGIOSGA011583, BGIOSGA011585, BGIOSGA011599, BGIOSGA011611, BGIOSGA011614, BGIOSGA011624, BGIOSGA011625, BGIOSGA011646, BGIOSGA011653, BGIOSGA011684, BGIOSGA011701, BGIOSGA011716,
BGIOSGA011718, BGIOSGA011731, BGIOSGA011771, BGIOSGA011773, BGIOSGA011790, BGIOSGA011794, BGIOSGA011797, BGIOSGA011842, BGIOSGA011849, BGIOSGA011878, BGIOSGA011885, BGIOSGA011888, BGIOSGA011899, BGIOSGA011900, BGIOSGA011902, BGIOSGA011914, BGIOSGA011916, BGIOSGA011919, BGIOSGA011927, BGIOSGA011933, BGIOSGA011947, BGIOSGA011952, BGIOSGA011965, BGIOSGA011970, BGIOSGA011972,
BGIOSGA011988, BGIOSGA012003, BGIOSGA012008, BGIOSGA012013, BGIOSGA012043, BGIOSGA012059, BGIOSGA012063, BGIOSGA012068, BGIOSGA012074, BGIOSGA012077, BGIOSGA012079, BGIOSGA012085, BGIOSGA012097, BGIOSGA012099, BGIOSGA012105, BGIOSGA012106, BGIOSGA012109, BGIOSGA012113, BGIOSGA012115, BGIOSGA012130, BGIOSGA012144, BGIOSGA012152, BGIOSGA012167, BGIOSGA012171, BGIOSGA012172,
BGIOSGA012206, BGIOSGA012208, BGIOSGA012220, BGIOSGA012222, BGIOSGA012237, BGIOSGA012248, BGIOSGA012274, BGIOSGA012303, BGIOSGA012313, BGIOSGA012331, BGIOSGA012332, BGIOSGA012337, BGIOSGA012350, BGIOSGA012355, BGIOSGA012365, BGIOSGA012377, BGIOSGA012378, BGIOSGA012386, BGIOSGA012388, BGIOSGA012397, BGIOSGA012400, BGIOSGA012401, BGIOSGA012403, BGIOSGA012409, BGIOSGA012411,
BGIOSGA012419, BGIOSGA012438, BGIOSGA012455, BGIOSGA012476, BGIOSGA012479, BGIOSGA012480, BGIOSGA012481, BGIOSGA012482, BGIOSGA012483, BGIOSGA012494, BGIOSGA012499, BGIOSGA012508, BGIOSGA012511, BGIOSGA012512, BGIOSGA012532, BGIOSGA012537, BGIOSGA012543, BGIOSGA012544, BGIOSGA012546, BGIOSGA012551, BGIOSGA012563, BGIOSGA012574, BGIOSGA012579, BGIOSGA012580, BGIOSGA012583,
BGIOSGA012585, BGIOSGA012586, BGIOSGA012593, BGIOSGA012599, BGIOSGA012601, BGIOSGA012603, BGIOSGA012608, BGIOSGA012611, BGIOSGA012612, BGIOSGA012620, BGIOSGA012624, BGIOSGA012628, BGIOSGA012634, BGIOSGA012636, BGIOSGA012652, BGIOSGA012657, BGIOSGA012659, BGIOSGA012676, BGIOSGA012738, BGIOSGA012742, BGIOSGA012746, BGIOSGA012754, BGIOSGA012755, BGIOSGA012761, BGIOSGA012764,
BGIOSGA012770, BGIOSGA012773, BGIOSGA012775, BGIOSGA012779, BGIOSGA012780, BGIOSGA012785, BGIOSGA012796, BGIOSGA012803, BGIOSGA012808, BGIOSGA012812, BGIOSGA012828, BGIOSGA012841, BGIOSGA012845, BGIOSGA012851, BGIOSGA012855, BGIOSGA012879, BGIOSGA012881, BGIOSGA012882, BGIOSGA012883, BGIOSGA012895, BGIOSGA012902, BGIOSGA012905, BGIOSGA012906, BGIOSGA012907, BGIOSGA012912,
BGIOSGA012916, BGIOSGA012924, BGIOSGA012925, BGIOSGA012943, BGIOSGA012967, BGIOSGA012977, BGIOSGA012979, BGIOSGA012984, BGIOSGA013006, BGIOSGA013007, BGIOSGA013014, BGIOSGA013045, BGIOSGA013046, BGIOSGA013050, BGIOSGA013060, BGIOSGA013073, BGIOSGA013086, BGIOSGA013091, BGIOSGA013098, BGIOSGA013116, BGIOSGA013117, BGIOSGA013136, BGIOSGA013141, BGIOSGA013144, BGIOSGA013161
